Gluconeogenesis in Afipia clevelandensis ATCC 49720

Class: Carbohydrate biosynthesis. Proteins placed by automatic annotation (unreviewed entries).

Member: triose-phosphate isomerase (EC 5.3.1.1). Genes: tpiA (HMPREF9696_00772, K8PFK7)
  D-glyceraldehyde 3-phosphate = dihydroxyacetone phosphate [RHEA:18585]
Member: phosphoenolpyruvate carboxykinase (ATP) (EC 4.1.1.49). Genes: pckA (HMPREF9696_02720, K8P1M8)
  oxaloacetate + ATP = phosphoenolpyruvate + ADP + CO2 [RHEA:18617]
